L-lysine biosynthesis via DAP pathway in Roseivirga pacifica

Class: Amino-acid biosynthesis. Proteins placed by automatic annotation (unreviewed entries).

Sub-pathway: (S)-tetrahydrodipicolinate from L-aspartate
Step 1 of 4: aspartate kinase (EC 2.7.2.4). Genes: SAMN05216290_0542 (A0A1I0MNY4), SAMN05216290_3699 (A0A1I0RJR0)
  L-aspartate + ATP = 4-phospho-L-aspartate + ADP [RHEA:23776]
Step 1 of 4: aspartate kinase (EC 2.7.2.4); homoserine dehydrogenase (EC 1.1.1.3). Genes: SAMN05216290_2541 (A0A1I0QP85)
  L-aspartate + ATP = 4-phospho-L-aspartate + ADP [RHEA:23776]
  L-homoserine + NAD(+) = L-aspartate 4-semialdehyde + NADH + H(+) [RHEA:15757]
  L-homoserine + NADP(+) = L-aspartate 4-semialdehyde + NADPH + H(+) [RHEA:15761]
Step 2 of 4: aspartate-semialdehyde dehydrogenase (EC 1.2.1.11). Genes: asd (SAMN05216290_0884, A0A1I0N361)
  L-aspartate 4-semialdehyde + phosphate + NADP(+) = 4-phospho-L-aspartate + NADPH + H(+) [RHEA:24284]
Step 3 of 4: 4-hydroxy-tetrahydrodipicolinate synthase (EC 4.3.3.7). Genes: dapA (SAMN05216290_2995, A0A1I0R044)
  L-aspartate 4-semialdehyde + pyruvate = (2S,4S)-4-hydroxy-2,3,4,5-tetrahydrodipicolinate + H2O + H(+) [RHEA:34171]

Sub-pathway: DL-2,6-diaminopimelate from LL-2,6-diaminopimelate
Step 1 of 1: diaminopimelate epimerase (EC 5.1.1.7). Genes: dapF (SAMN05216290_0391, A0A1I0MJ79)
  (2S,6S)-2,6-diaminopimelate = meso-2,6-diaminopimelate [RHEA:15393]

Sub-pathway: L-lysine from DL-2,6-diaminopimelate
Step 1 of 1: diaminopimelate decarboxylase (EC 4.1.1.20). Genes: lysA (SAMN05216290_0443, A0A1I0MKD0)
  meso-2,6-diaminopimelate + H(+) = L-lysine + CO2 [RHEA:15101]
